L-alanine degradation via transaminase pathway in Williopsis jadinii

Class: Amino-acid degradation. Proteins placed by automatic annotation (unreviewed entries).

Other members. Genes: CYBJADRAFT_125178 (A0A1E4S677)
